Xylene degradation - Paramicrobacterium chengjingii
KEGG pathway mchn00622
Organism: Paramicrobacterium chengjingii (Prokaryotes > Bacteria > Actinomycetota > Paramicrobacterium)
Genes are placed on KEGG's reference pathway by orthology. The organism may not use every step.
Class: Metabolism > Xenobiotics biodegradation and metabolism

[Reactions]
4-Methylcatechol => 2-Hydroxy-5-methyl-cis,cis-muconic semialdehyde. 4-Methylcatechol + Oxygen <=> 2-Hydroxy-5-methyl-cis,cis-muconic semialdehyde (R05295, EC 1.13.11.2). Catalysed by catechol 2,3-dioxygenase: HCR76_12860.
2,3-Dihydroxytoluene => 2-Hydroxy-6-keto-2,4-heptadienoate. 2,3-Dihydroxytoluene + Oxygen <=> 2-Hydroxy-6-keto-2,4-heptadienoate (R04089, EC 1.13.11.2). Catalysed by catechol 2,3-dioxygenase: HCR76_12860.
